Organism: Fragaria vesca
Source: MapMan bin assignment (PLAZA 5.0)

Genes assigned to this bin (1):
- FvH4_6g35460

MapMan bin: Protein biosynthesis > ribosome biogenesis > large ribosomal subunit (LSU) > LSU processome > pre-60S ribosomal subunit nuclear export > NOC export complexes > component NOC1/SWA2
Identifier: 17.1.2.2.2.1.1
Parent bin: Protein biosynthesis > ribosome biogenesis > large ribosomal subunit (LSU) > LSU processome > pre-60S ribosomal subunit nuclear export > NOC export complexes
